Biotin biosynthesis in Shewanella benthica KT99

Class: Cofactor biosynthesis. Proteins placed by automatic annotation (unreviewed entries).

Sub-pathway: 7,8-diaminononanoate from 8-amino-7-oxononanoate (SAM route)
Step 1 of 1: adenosylmethionine--8-amino-7-oxononanoate transaminase (EC 2.6.1.62). Genes: bioA (KT99_10623, A9DID3)
  (8S)-8-amino-7-oxononanoate + S-adenosyl-L-methionine = S-adenosyl-4-methylsulfanyl-2-oxobutanoate + (7R,8S)-7,8-diammoniononanoate [RHEA:16861]

Sub-pathway: biotin from 7,8-diaminononanoate
Step 1 of 2: dethiobiotin synthase (EC 6.3.3.3). Genes: bioD (KT99_10643, A9DIE8)
  (7R,8S)-7,8-diammoniononanoate + CO2 + ATP = (4R,5S)-dethiobiotin + ADP + phosphate + 3 H(+) [RHEA:15805]
Step 2 of 2: biotin synthase (EC 2.8.1.6). Genes: bioB (KT99_10628, A9DID7)
  (4R,5S)-dethiobiotin + (sulfur carrier)-SH + 2 reduced [2Fe-2S]-[ferredoxin] + 2 S-adenosyl-L-methionine = (sulfur carrier)-H + biotin + 2 5'-deoxyadenosine + 2 L-methionine + 2 oxidized [2Fe-2S]-[ferredoxin] [RHEA:22060]
